Amino acids and related molecules in Marinobacter segnicrescens CGMCC 1 6489
Subsystem of EMBL GEMs Marinobacter segnicrescens CGMCC 1 6489, a genome-scale metabolic model of Marinobacter segnicrescens CGMCC 1 6489. It holds 4 reactions and 2 genes.
The model file names no subsystems; reactions are grouped by the subsystem or pathway that their identifiers have in BiGG, VMH, KEGG or MetaCyc, so a group may be only a fragment of its pathway.

reaction | equation | compartment | EC | gene rule | PMID
Histidinol phosphate transaminase | L-Glutamate + 3-(Imidazol-4-yl)-2-oxopropyl phosphate => 2-Oxoglutarate + H+ + L-Histidinol phosphate | cytosol | 2.6.1.9 | WP_091848372.1 | -
Sulfinoalanine decarboxylase | L-Cysteate => CO2 + Taurine | cytosol | 4.1.1.15, 4.1.1.29 | - | -
L methionine S oxide reductase  trdrd | Reduced thioredoxin + L Methionine S oxide => H2O + L-Methionine + Oxidized thioredoxin | cytosol | 1.8.4.13, 1.8.4.14 | WP_091848904.1 | -
L methionine S oxide reductase  H2O2 | Hydrogen peroxide + L-Methionine => H2O + L Methionine S oxide | cytosol | - | WP_091848904.1 | -

Genes: WP_091848372.1, WP_091848904.1